# Vitamin B6 metabolism - Acidipropionibacterium acidipropionici ATCC 4875
KEGG pathway pbo00750
Organism: Acidipropionibacterium acidipropionici ATCC 4875 (Prokaryotes > Bacteria > Actinomycetota > Acidipropionibacterium)
Genes are placed on KEGG's reference pathway by orthology. The organism may not use every step.
Class: Metabolism > Metabolism of cofactors and vitamins

## Reactions
  2-Oxo-3-hydroxy-4-phosphobutanoate <=> O-Phospho-4-hydroxy-L-threonine. O-Phospho-4-hydroxy-L-threonine + 2-Oxoglutarate <=> 2-Oxo-3-hydroxy-4-phosphobutanoate + L-Glutamate (R05085, EC 2.6.1.52). Catalysed by phosphoserine aminotransferase: PACID_09240.
  D-Ribose 5-phosphate + D-Glyceraldehyde 3-phosphate + L-Glutamine => Pyridoxal phosphate. D-Ribose 5-phosphate + D-Glyceraldehyde 3-phosphate + L-Glutamine <=> Pyridoxal phosphate + L-Glutamate + 3 H2O + Orthophosphate (R10089, EC 4.3.3.6). Catalysed by pyridoxal 5'-phosphate synthase pdxS subunit: PACID_18610; pyridoxal 5'-phosphate synthase pdxT subunit: PACID_18620.
  O-Phospho-4-hydroxy-L-threonine => 4-Hydroxy-L-threonine. O-Phospho-4-hydroxy-L-threonine + H2O <=> 4-Hydroxy-L-threonine + Orthophosphate (R05086, EC 4.2.3.1). Catalysed by threonine synthase: PACID_17950.
  Pyridoxal => Pyridoxal phosphate. ATP + Pyridoxal <=> ADP + Pyridoxal phosphate (R00174, EC 2.7.1.35). Catalysed by pyridoxine kinase: pdxY (PACID_16920), PACID_24250.
  Pyridoxine => Pyridoxine phosphate. ATP + Pyridoxine <=> ADP + Pyridoxine phosphate (R01909, EC 2.7.1.35). Catalysed by pyridoxine kinase: pdxY, PACID_24250.
  Pyridoxamine => Pyridoxamine phosphate. ATP + Pyridoxamine <=> ADP + Pyridoxamine phosphate (R02493, EC 2.7.1.35). Catalysed by pyridoxine kinase: pdxY, PACID_24250.

## Modules complete in this genome
  Pyridoxal phosphate biosynthesis, R5P + glyceraldehyde-3P + glutamine => pyridoxal-P (M00916)
